Protein modification > phosphorylation > AGC protein kinase superfamily > protein kinase (AGC-VI/PKA)
Brachypodium distachyon, MapMan bin assignment (PLAZA 5.0)

Identifier: 18.4.6.3
Parent bin: Protein modification > phosphorylation > AGC protein kinase superfamily

Genes assigned to this bin (2):
- LOC100827308 (serine/threonine-protein kinase AtPK2/AtPK19)
- LOC100828359 (serine/threonine-protein kinase AtPK2/AtPK19)
